One subsystem of KBase model GCF_000219175.1, a genome-scale metabolic model of Candidatus Moranella endobia PCIT: 12 reactions and 3 genes.
The model file names no subsystems; reactions are grouped by the subsystem or pathway that their identifiers have in BiGG, VMH, KEGG or MetaCyc, so a group may be only a fragment of its pathway.

1. CoA:apo-[acyl-carrier-protein] pantetheinephosphotransferase, EC 2.7.8.-, 2.7.8.7
   CoA + apo-ACP <=> Adenosine 3-5-bisphosphate + ACP  (cytosol)
   Genes: MEPCIT_RS01325 and MEPCIT_RS00025
   KEGG R01625

2. acyl carrier protein synthase, mitochondrial
   Adenosine 3-5-bisphosphate + 2 H+ + Phosphopantetheine => H2O + CoA  (cytosol)

3. 2,3-Dihydroxy-3-methylbutanoate:NADP+ oxidoreductase (isomerizing), EC 1.1.1.86
   NADPH + H+ + ALCTT => NADP + 2,3-Dihydroxy-isovalerate  (cytosol)
   KEGG R03051

4. 2,3-Dihydroxy-3-methylbutanoate hydro-lyase, EC 4.2.1.9
   2,3-Dihydroxy-isovalerate => H2O + 3-Methyl-2-oxobutanoate  (cytosol)
   KEGG R01209

5. 5,10-Methylenetetrahydrofolate:3-methyl-2-oxobutanoate hydroxymethyltransferase, EC 2.1.2.11
   H2O + 3-Methyl-2-oxobutanoate + 5-10-Methylenetetrahydrofolate <=> Tetrahydrofolate + 2-Dehydropantoate  (cytosol)
   Genes: MEPCIT_RS01790
   KEGG R01226

6. (R)-Pantoate:NADP+ 2-oxidoreductase, EC 1.1.1.169
   NADPH + H+ + 2-Dehydropantoate => NADP + Pantoate  (cytosol)
   KEGG R02472

7. Pantothenate amidohydrolase, EC 3.5.1.22
   beta-Alanine + Pantoate => H2O + PAN  (cytosol)
   KEGG R02474

8. ATP:pantothenate 4'-phosphotransferase, EC 2.7.1.33
   ATP + PAN => ADP + H+ + 4-phosphopantothenate  (cytosol)
   KEGG R03018

9. (R)-4'-Phosphopantothenate:L-cysteine ligase, EC 6.3.2.5, 6.3.2.51
   ATP + L-Cysteine + 4-phosphopantothenate => PPi + AMP + 2 H+ + (R)-4'-Phosphopantothenoyl-L-cysteine  (cytosol)
   KEGG R04230

10. N-[(R)-4'-Phosphopantothenoyl]-L-cysteine carboxy-lyase, EC 4.1.1.36
   H+ + (R)-4'-Phosphopantothenoyl-L-cysteine => CO2 + Phosphopantetheine  (cytosol)
   KEGG R03269

11. Dephospho-CoA nucleotidohydrolase, EC 3.6.1.9
   AMP + 2 H+ + Phosphopantetheine => H2O + Dephospho-CoA  (cytosol)
   KEGG R03036

12. ATP:dephospho-CoA 3'-phosphotransferase, EC 2.7.1.24
   ATP + Dephospho-CoA => ADP + CoA + H+  (cytosol)
   KEGG R00130

Subsystem: Pantothenate and CoA biosynthesis